Organism: Hymenobacter swuensis DY53. Proteins placed by automatic annotation (unreviewed entries).

Member: N-acetylmuramic acid 6-phosphate etherase (EC 4.2.1.126). Genes: murQ (Hsw_0370, W8F2F7)
  N-acetyl-D-muramate 6-phosphate + H2O = N-acetyl-D-glucosamine 6-phosphate + (R)-lactate [RHEA:26410]

Pathway: N-acetylmuramate degradation (amino-sugar metabolism) in Hymenobacter swuensis DY53.
